Gluconeogenesis in Proteus mirabilis HI4320

Class: Carbohydrate biosynthesis. Proteins placed by automatic annotation (unreviewed entries).

Member: pyruvate, water dikinase (EC 2.7.9.2). Genes: ppsA (PMI1421, B4EX56)
  pyruvate + ATP + H2O = phosphoenolpyruvate + AMP + phosphate + 2 H(+) [RHEA:11364]
